Organism: Fragaria vesca
Source: MapMan bin assignment (PLAZA 5.0)

Component MSI1 (1):
FvH4_7g08380

Component FIE (1):
FvH4_3g21810

Component EMF2/VRN2/FIS2 (2):
FvH4_5g19940, FvH4_3g17191

Catalytic component CLF/SWN/MEA (2):
FvH4_5g39110, FvH4_1g16260

MapMan bin: Chromatin organisation > post-translational histone modification > histone lysine methylation > class-I histone methyltransferase activities > PRC2 histone methylation complex > VRN/FIS/EMF core subcomplexes
Identifier: 12.3.3.2.1.1
Parent bin: Chromatin organisation > post-translational histone modification > histone lysine methylation > class-I histone methyltransferase activities > PRC2 histone methylation complex
Child terms with annotated genes: Chromatin organisation > post-translational histone modification > histone lysine methylation > class-I histone methyltransferase activities > PRC2 histone methylation complex > VRN/FIS/EMF core subcomplexes > component MSI1 (1); Chromatin organisation > post-translational histone modification > histone lysine methylation > class-I histone methyltransferase activities > PRC2 histone methylation complex > VRN/FIS/EMF core subcomplexes > component FIE (1); Chromatin organisation > post-translational histone modification > histone lysine methylation > class-I histone methyltransferase activities > PRC2 histone methylation complex > VRN/FIS/EMF core subcomplexes > component EMF2/VRN2/FIS2 (2); Chromatin organisation > post-translational histone modification > histone lysine methylation > class-I histone methyltransferase activities > PRC2 histone methylation complex > VRN/FIS/EMF core subcomplexes > catalytic component CLF/SWN/MEA (2)
